Entner-Doudoroff pathway in Nocardioides mesophilus

Class: Carbohydrate metabolism. Proteins placed by automatic annotation (unreviewed entries).

Member: phosphogluconate dehydratase (EC 4.2.1.12). Genes: edd (H9L09_09960, A0A7G9RG66)
  6-phospho-D-gluconate = 2-dehydro-3-deoxy-6-phospho-D-gluconate + H2O [RHEA:17277]
